Lysine degradation - Bordetella bronchiseptica S798
KEGG pathway bbx00310
Organism: Bordetella bronchiseptica S798 (Prokaryotes > Bacteria > Betaproteobacteria > Bordetella)
Projected from a reference pathway through KEGG orthologs, so not all of it need apply to this organism.
Class: Metabolism > Amino acid metabolism

[Reactions]
* 5-Aminopentanoate <=> 5-Oxopentanoate. 5-Aminopentanoate + 2-Oxoglutarate <=> 5-Oxopentanoate + L-Glutamate (R02274, EC 2.6.1.48). Catalysed by 4-aminobutyrate aminotransferase / (S)-3-amino-2-methylpropionate transaminase / 5-aminovalerate transaminase: BBS798_1781.
* 5-Oxopentanoate <=> Glutarate. 5-Oxopentanoate + NAD+ + H2O <=> Glutarate + NADH + H+ (R02401, EC 1.2.1.20). Catalysed by succinate-semialdehyde dehydrogenase / glutarate-semialdehyde dehydrogenase: BBS798_0040, gabD (BBS798_0317), gabD (BBS798_1707), gabG (BBS798_2189), gabD (BBS798_3392), BBS798_4096.
* Glutaryl-CoA => Crotonoyl-CoA. Glutaryl-CoA + Electron-transferring flavoprotein <=> Crotonoyl-CoA + Reduced electron-transferring flavoprotein + CO2 (R02488, EC 1.3.8.6). Catalysed by glutaryl-CoA dehydrogenase: gcdH (BBS798_0641), gcdH (BBS798_1388).
* Crotonoyl-CoA => (S)-3-Hydroxybutanoyl-CoA. (S)-3-Hydroxybutanoyl-CoA <=> Crotonoyl-CoA + H2O (R03026, EC 4.2.1.17). Catalysed by enoyl-CoA hydratase: BBS798_4390; 3-hydroxyacyl-CoA dehydrogenase / enoyl-CoA hydratase / 3-hydroxybutyryl-CoA epimerase: BBS798_1695.
* (S)-3-Hydroxybutanoyl-CoA <=> Acetoacetyl-CoA. (S)-3-Hydroxybutanoyl-CoA + NAD+ <=> Acetoacetyl-CoA + NADH + H+ (R01975, EC 1.1.1.35). Catalysed by 3-hydroxyacyl-CoA dehydrogenase / enoyl-CoA hydratase / 3-hydroxybutyryl-CoA epimerase: BBS798_1695.
* Acetoacetyl-CoA => Acetyl-CoA. 2 Acetyl-CoA <=> CoA + Acetoacetyl-CoA (R00238, EC 2.3.1.9). Catalysed by acetyl-CoA C-acetyltransferase: BBS798_0538, BBS798_0552, BBS798_0588, BBS798_0643, BBS798_1696, BBS798_2604, BBS798_2972, BBS798_3196, BBS798_3378, BBS798_4028, BBS798_4580, BBS798_4725.
* Delta1-Piperideine-2-carboxylate => L-Pipecolate. L-Pipecolate + NADP+ <=> Delta1-Piperideine-2-carboxylate + NADPH + H+ (R02203, EC 1.5.1.21). Catalysed by delta1-piperideine-2-carboxylate reductase: BBS798_2214, BBS798_3736.
* [Dihydrolipoyllysine-residue succinyltransferase] S-glutaryldihydrolipoyllysine => Glutaryl-CoA. Glutaryl-CoA + Enzyme N6-(dihydrolipoyl)lysine <=> CoA + [Dihydrolipoyllysine-residue succinyltransferase] S-glutaryldihydrolipoyllysine (R02571, EC 2.3.1.61). Catalysed by 2-oxoglutarate dehydrogenase E2 component (dihydrolipoamide succinyltransferase): odhB (BBS798_3447).
* Enzyme N6-(dihydrolipoyl)lysine => Enzyme N6-(lipoyl)lysine. Enzyme N6-(dihydrolipoyl)lysine + NAD+ <=> Enzyme N6-(lipoyl)lysine + NADH + H+ (R07618, EC 1.8.1.4). Catalysed by dihydrolipoyl dehydrogenase: lpdA (BBS798_2369), BBS798_2840, odhL (BBS798_3446), lpdA (BBS798_4471).
* (S)-5-Amino-3-oxohexanoic acid => Acetoacetate + L-3-Aminobutyryl-CoA. (S)-5-Amino-3-oxohexanoic acid + Acetyl-CoA <=> L-3-Aminobutyryl-CoA + Acetoacetate (R10564, EC 2.3.1.247). Catalysed by 3-keto-5-aminohexanoate cleavage enzyme: BBS798_2276.
* D-Lysine <=> 6-Amino-2-oxohexanoate. D-Lysine + 2-Oxo acid <=> 6-Amino-2-oxohexanoate + D-Amino acid (R02851, EC 2.6.1.21). Catalysed by D-alanine transaminase: BBS798_0166, BBS798_0328.
* 4-Trimethylammoniobutanal => 4-Trimethylammoniobutanoate. 4-Trimethylammoniobutanal + NAD+ + H2O <=> 4-Trimethylammoniobutanoate + NADH + H+ (R03283, EC 1.2.1.3). Catalysed by aldehyde dehydrogenase (NAD+): BBS798_0625, BBS798_0722, BBS798_4743.
